Organism: Bisgaardia hudsonensis. Proteins placed by automatic annotation (unreviewed entries).

Sub-pathway: glutaryl-CoA from L-lysine
Step 6 of 6: dihydrolipoyllysine-residue succinyltransferase (EC 2.3.1.61). Genes: EV697_10219 (A0A4R2N0W0)
  N(6)-[(R)-dihydrolipoyl]-L-lysyl-[protein] + succinyl-CoA = N(6)-[(R)-S(8)-succinyldihydrolipoyl]-L-lysyl-[protein] + CoA [RHEA:15213]

Pathway: L-lysine degradation via saccharopine pathway (amino-acid degradation) in Bisgaardia hudsonensis.
